XMP biosynthesis via de novo pathway in Clunio marinus

Class: Purine metabolism. Proteins placed by automatic annotation (unreviewed entries).

Sub-pathway: XMP from IMP
Step 1 of 1: IMP dehydrogenase (EC 1.1.1.205). Genes: CLUMA_CG018191 (A0A1J1J3M4)
  IMP + NAD(+) + H2O = XMP + NADH + H(+) [RHEA:11708]
